Organism: Eragrostis curvula
Source: MapMan bin assignment (PLAZA 5.0)

Genes assigned to this bin (2):
- EJB05_05843
- EJB05_50577

MapMan bin: Cell wall organisation > cell wall proteins > hydroxyproline-rich glycoprotein activities > extensin activities > extensin glycosylation > extensin beta-1,3-arabinofuranosyltransferase (XEG113)
Identifier: 21.4.1.3.3.3
Parent bin: Cell wall organisation > cell wall proteins > hydroxyproline-rich glycoprotein activities > extensin activities > extensin glycosylation
